Tetrahydrofolate interconversion in Cryobacterium luteum

Class: One-carbon metabolism. Proteins placed by automatic annotation (unreviewed entries).

Member: glycine hydroxymethyltransferase (EC 2.1.2.1). Genes: glyA (E3O10_10765, A0A5F0D6T2)
  (6R)-5,10-methylene-5,6,7,8-tetrahydrofolate + glycine + H2O = (6S)-5,6,7,8-tetrahydrofolate + L-serine [RHEA:15481]
Member: methylenetetrahydrofolate reductase (NADH) (EC 1.5.1.54); methylenetetrahydrofolate reductase [NAD(P)H] (EC 1.5.1.20). Genes: E3O10_00780 (A0A1H8K3D8)
  (6S)-5-methyl-5,6,7,8-tetrahydrofolate + NAD(+) = (6R)-5,10-methylene-5,6,7,8-tetrahydrofolate + NADH + H(+) [RHEA:19821]
Member: methylenetetrahydrofolate dehydrogenase (NADP(+)) (EC 1.5.1.5); methenyltetrahydrofolate cyclohydrolase (EC 3.5.4.9). Genes: folD (E3O10_10770, A0A1H8CDR8)
  (6R)-5,10-methylene-5,6,7,8-tetrahydrofolate + NADP(+) = (6R)-5,10-methenyltetrahydrofolate + NADPH [RHEA:22812]
  (6R)-5,10-methenyltetrahydrofolate + H2O = (6R)-10-formyltetrahydrofolate + H(+) [RHEA:23700]
